Target: Myo1c
Organism: Mus musculus (translated from human by orthology)
Identifier: Q9WTI7
Protein name: Unconventional myosin-Ic

Regulation collected from pathway and interaction resources:
- Map3k3 (Mitogen-activated protein kinase kinase kinase 3) acts on Myo1c [PhosphoPoint, SPIKE; PMID 14743216, 17145710]
- Ripk3 (Receptor-interacting serine/threonine-protein kinase 3) acts on Myo1c [PhosphoPoint, SPIKE; PMID 14743216, 17145710]
- Dnm2 (Dynamin-2) activates Myo1c [SIGNOR; PMID 17257598]
- Gsk3b (Glycogen synthase kinase-3 beta) activates Myo1c [SIGNOR; PMID 24901984]
- Myc (Myc proto-oncogene protein) inhibits Myo1c [SPIKE; PMID 17093053]
- Phosphorylation at Ser1020 by Gsk3b [PhosphoSite]
- Binding partners, no direction known: Calm1 [HINT, SPIKE; PMID 24636949, 35271311, 17050716]; Cdh23 [SPIKE; PMID 17050716]; Ptp4a3 [HINT, SPIKE; PMID 17353931, 33961781, 17145710]